Organism: Allostigmatella erecta. Proteins placed by automatic annotation (unreviewed entries).

Sub-pathway: L-homocysteine from S-adenosyl-L-homocysteine
Step 1 of 1: adenosylhomocysteinase (EC 3.13.2.1). Genes: ahcY (SAMN05443639_102321, A0A1I0CZM6)
  S-adenosyl-L-homocysteine + H2O = L-homocysteine + adenosine [RHEA:21708]

Pathway: L-homocysteine biosynthesis (amino-acid biosynthesis) in Allostigmatella erecta.
